Sphingolipid metabolism in Gossypium australe

Class: Lipid metabolism. Proteins placed by automatic annotation (unreviewed entries).

Member: serine C-palmitoyltransferase (EC 2.3.1.50). Genes: EPI10_027211 (A0A5B6UVA8)
  L-serine + hexadecanoyl-CoA + H(+) = 3-oxosphinganine + CO2 + CoA [RHEA:14761]
Other members. Genes: EPI10_011001 (A0A5B6W768), EPI10_033611 (A0A5B6X8Z9)
